Pathway: Tyrosine metabolism - Nitrosopumilus zosterae
KEGG pathway nzt00350
Organism: Nitrosopumilus zosterae (Prokaryotes > Archaea > Nitrososphaerota > Nitrosopumilus)
Genes are placed on KEGG's reference pathway by orthology. The organism may not use every step.
Class: Metabolism > Amino acid metabolism

Reactions:
* L-Tyrosine <=> 3-(4-Hydroxyphenyl)pyruvate. L-Tyrosine + 2-Oxoglutarate <=> 3-(4-Hydroxyphenyl)pyruvate + L-Glutamate (R00734, EC 2.6.1.1, 2.6.1.9). Catalysed by aspartate aminotransferase: NZOSNM25_001059, NZOSNM25_001466; histidinol-phosphate aminotransferase: NZOSNM25_000231.
* 3,4-Dihydroxyphenylethyleneglycol <=> 3,4-Dihydroxymandelaldehyde. 3,4-Dihydroxyphenylethyleneglycol + NAD+ <=> 3,4-Dihydroxymandelaldehyde + NADH + H+ (R04880, EC 1.1.1.1). Catalysed by alcohol dehydrogenase, propanol-preferring: NZOSNM25_000634, NZOSNM25_001492.
